# UNE10 targets

Organism: Arabidopsis thaliana
Source: PlantRegMap
Method: promoter scan with the factor's binding motif, no further support

Genes with the motif in their promoter (202):
ABCA4, ABCE3, ARI5, AT1G05785, AT1G07440, AT1G09510, AT1G14120, AT1G16650, AT1G20490, AT1G21940, AT1G22270, AT1G22440, AT1G23510, AT1G25375, AT1G32730, AT1G34792, AT1G34860, AT1G34910, AT1G35035, AT1G35040, AT1G50110, AT1G55175, AT1G62780, AT1G64890, AT1G65120,
AT1G67870, AT1G70950, AT1G71530, AT1G72160, AT1G72170, AT1G74440, AT1G75560, AT1G76830, AT1G76994, AT1G77060, AT1G78560, AT2G01810, AT2G04039, AT2G04700, AT2G09840, AT2G11010, AT2G14288, AT2G16980, AT2G18780, AT2G19660, AT2G23400, AT2G24670, AT2G33180, AT2G35170, AT2G38465,
AT2G41312, AT2G44578, AT2G45840, AT2G46535, AT3G02100, AT3G04210, AT3G05130, AT3G06460, AT3G11180, AT3G11420, AT3G11450, AT3G12840, AT3G14330, AT3G14340, AT3G16040, AT3G17740, AT3G18120, AT3G20690, AT3G21320, AT3G21781, AT3G32030, AT3G43148, AT3G47490, AT3G47540, AT3G48390,
AT3G50800, AT3G53170, AT3G53390, AT3G55140, AT3G61260, AT3G63070, AT4G09190, AT4G12870, AT4G14600, AT4G19110, AT4G19112, AT4G22110, AT4G22240, AT4G23590, AT4G24350, AT4G25386, AT4G25390, AT4G29270, AT4G30310, AT4G31360, AT4G34540, AT4G36600, AT5G01300, AT5G01440, AT5G02570,
AT5G08090, AT5G10740, AT5G10745, AT5G16340, AT5G17523, AT5G17530, AT5G23830, AT5G28821, AT5G34871, AT5G37170, AT5G37620, AT5G39000, AT5G40910, AT5G42290, AT5G42950, AT5G45472, AT5G48710, AT5G50970, AT5G53380, AT5G54062, AT5G54970, AT5G55180, AT5G56380, AT5G57410, AT5G60560,
AT5G66780, AT5G67050, ATG8E, AXS1, AXS2, BUB3.1, CHX3, CIB1, CLPC1, CORI3, CPT, cPT4, CYP72A10, CYP96A13, CYSD1, DAR7, DDB2, DFB, ELI3-1, ERD10, F3H, FBL17, FLS6, FRO3, FUS9,
G18E, GSTU20, HB26, HEMD, HKT1, HPA1, ISA1, MAX2, MEE15, MGP2, MIR773a, MOS11, MPK18, MYB34, NAC023, NAI1, NodGS, NTL9, PDC2, PDIL1-3, PGI1, PGSIP3, PLDEPSILON, PP2-B15, PRA1.A2,
PRA7, PRXCA, PTAC17, PUM16, PUM17, PUX4, RAD23D, RCP1, RPT1A, RUS6, scpl16, SDS, SS3, TGG3, TRZ1, TXND9, UF3GT, UGT76E1, UGT85A3, UGT85A5, UGT85A7, UMAMIT20, UMAMIT3, UNE18, WRKY42,
YSL7, ZYP1a

Transcription factor gene: AT4G00050
Family: bHLH
Product: basic helix-loop-helix (bHLH) DNA-binding superfamily protein
